Pyrimidine catabolism in Flavobacterium cucumis DSM 18830
Subsystem of AGORA2 Flavobacterium cucumis DSM 18830, a genome-scale metabolic model of Flavobacterium cucumis DSM 18830, version 2.01. It holds 10 reactions and 7 genes.

- dCMP + H2O + H+ <=> dUMP + Ammonium in the cytosol. DCMP Deaminase (EC 3.5.4.12), encoded by BUE95_RS05075. Rhea 22927; KEGG R01663; MetaNetX MNXR97185.
- dUMP + H2O => Deoxyuridine + phosphate in the cytosol. 5-Nucleotidase (dUMP) (EC 3.1.3.5, 3.1.3.89), encoded by (BUE95_RS06270 or BUE95_RS06265) or BUE95_RS05435. Rhea 29358; KEGG R02102; MetaNetX MNXR102028.
- dUTP + H2O => dUMP + H+ + Diphosphate in the cytosol. DUTP Diphosphatase (EC 3.6.1.-, 3.6.1.23, 3.6.1.9), encoded by BUE95_RS03160. Rhea 10251; KEGG R02100; MetaNetX MNXR97822.
- dCMP + H2O => Deoxycytidine + phosphate in the cytosol. 5-Nucleotidase (dCMP) (EC 3.1.3.5, 3.1.3.89), encoded by BUE95_RS06270 or BUE95_RS06265. Rhea 29366; KEGG R01664; MetaNetX MNXR102033.
- Deoxycytidine + H2O + H+ => Deoxyuridine + Ammonium in the cytosol. Deoxycytidine Deaminase (EC 3.5.4.5), encoded by BUE95_RS08690. Rhea 13436; KEGG R02485; MetaNetX MNXR97207.
- CMP + H2O => Cytidine + phosphate in the cytosol. 5-Nucleotidase (CMP) (EC 3.1.3.5, 3.1.3.91), encoded by BUE95_RS06270 or BUE95_RS06265. Rhea 29370; KEGG R00511; MetaNetX MNXR102034.
- Cytidine + H2O + H+ => Ammonium + Uridine in the cytosol. Cytidine Deaminase (EC 3.5.4.5), encoded by BUE95_RS08690. Rhea 16072; KEGG R01878; MetaNetX MNXR97039.
- dTMP + H2O => phosphate + Thymidine in the cytosol. 5-Nucleotidase (dTMP) (EC 3.1.3.35, 3.1.3.5, 3.1.3.89), encoded by BUE95_RS06265 or BUE95_RS06270. Rhea 11083; KEGG R01569; MetaNetX MNXR102035.
- H2O + P1,P4-Bis(5-uridyl) tetraphosphate; UppppU <=> 2 H+ + UMP + UTP in the cytosol. P1,P4-Bis(5-nucleosyl)-tetraphosphate nucleotidohydrolase (EC 3.6.1.17), encoded by BUE95_RS09760. MetaNetX MNXR73713.
- H2O + UMP => phosphate + Uridine in the cytosol. 5-Nucleotidase (UMP) (EC 3.1.3.5), encoded by BUE95_RS06265 or BUE95_RS06270. Rhea 29362; KEGG R00963; MetaNetX MNXR102032.